Organism: Brassica napus
Source: MapMan bin assignment (PLAZA 5.0)

Phytochelatin synthase (10):
A02p28210, A06p47490, A09p20790, A09p20810, A09p68110, C02p44610, C07p26700, C08p52550, C09p26320, C09p26330

Class lambda S-transferase (4):
A09p48070, C02p00660, C02p00670, C08p30280

MapMan bin: External stimuli response > toxic compounds > arsenic > glutathione-mediated detoxification
Identifier: 26.7.2.3
Parent bin: External stimuli response > toxic compounds > arsenic
Child terms with annotated genes: External stimuli response > toxic compounds > arsenic > glutathione-mediated detoxification > phytochelatin synthase (PCS) (10); External stimuli response > toxic compounds > arsenic > glutathione-mediated detoxification > class lambda glutathione S-transferase (4)
